# Benzoate degradation - Pseudomonas khavaziana
KEGG pathway pkv00362
Organism: Pseudomonas khavaziana (Prokaryotes > Bacteria > other Gammaproteobacteria > Pseudomonas)
Derived from the reference map by orthology, which does not show that the pathway is active here.
Only part of this genome's gene assignments is listed here.
Class: Metabolism > Xenobiotics biodegradation and metabolism

Catechol ortho-cleavage, catechol => 3-oxoadipate (module M00568, complete in this genome)
Step 1: Catechol => cis,cis-Muconate. Catechol + Oxygen <=> cis,cis-Muconate (R00817, EC 1.13.11.1). Catalysed by catechol 1,2-dioxygenase: catA (QYQ93_24390).
Step 2: cis,cis-Muconate <=> (S)-5-Oxo-2,5-dihydrofuran-2-acetate (R06989, EC 5.5.1.1). Catalysed by muconate cycloisomerase: QYQ93_24400.
Step 3: (S)-5-Oxo-2,5-dihydrofuran-2-acetate <=> 2-Oxo-2,3-dihydrofuran-5-acetate (R06990, EC 5.3.3.4). Catalysed by muconolactone D-isomerase: catC (QYQ93_24395).
Step 4: 2-Oxo-2,3-dihydrofuran-5-acetate => 3-Oxoadipate. Reaction R02991.

Further reactions
* Cyclohexane-1-carboxylate => trans-4-Hydroxycyclohexanecarboxylate. Cyclohexane-1-carboxylate + 2 Reduced ferredoxin + Oxygen + 2 H+ <=> trans-4-Hydroxycyclohexanecarboxylate + 2 Oxidized ferredoxin + H2O (R13327, EC 1.14.15.40). Catalysed by 3-phenylpropionate/trans-cinnamate dioxygenase ferredoxin reductase component: QYQ93_12020; ferredoxin, 2Fe-2S: fdx (QYQ93_23955).
* 3-Oxoadipyl-CoA => Succinyl-CoA + Acetyl-CoA. Succinyl-CoA + Acetyl-CoA <=> CoA + 3-Oxoadipyl-CoA (R00829, EC 2.3.1.16, 2.3.1.174). Catalysed by acetyl-CoA acyltransferase: QYQ93_20035; 3-oxoadipyl-CoA thiolase: pcaF (QYQ93_07760).
* 3,4-Dihydroxybenzoate => 3-Carboxy-cis,cis-muconate. 3,4-Dihydroxybenzoate + Oxygen <=> 3-Carboxy-cis,cis-muconate (R01631, EC 1.13.11.3). Catalysed by protocatechuate 3,4-dioxygenase, alpha subunit: pcaG (QYQ93_07770); protocatechuate 3,4-dioxygenase, beta subunit: pcaH (QYQ93_07765).
* 3-Carboxy-cis,cis-muconate => 2-Carboxy-2,5-dihydro-5-oxofuran-2-acetate. 2-Carboxy-2,5-dihydro-5-oxofuran-2-acetate <=> 3-Carboxy-cis,cis-muconate (R03307, EC 5.5.1.2). Catalysed by 3-carboxy-cis,cis-muconate cycloisomerase: QYQ93_07780.
* 2-Carboxy-2,5-dihydro-5-oxofuran-2-acetate <=> 2-Oxo-2,3-dihydrofuran-5-acetate. 2-Carboxy-2,5-dihydro-5-oxofuran-2-acetate <=> 2-Oxo-2,3-dihydrofuran-5-acetate + CO2 (R03470, EC 4.1.1.44). Catalysed by 4-carboxymuconolactone decarboxylase: pcaC (QYQ93_07790).
* 4-Hydroxybenzoate <=> 3,4-Dihydroxybenzoate. 4-Hydroxybenzoate + Oxygen + NADPH + H+ <=> 3,4-Dihydroxybenzoate + NADP+ + H2O (R01298, EC 1.14.13.2). Catalysed by p-hydroxybenzoate 3-monooxygenase: pobA (QYQ93_08485).
* 4-Hydroxybenzoyl-CoA => 4-Hydroxybenzoate. 4-Hydroxybenzoyl-CoA + H2O <=> 4-Hydroxybenzoate + CoA (R01301, EC 3.1.2.23). Catalysed by 4-hydroxybenzoyl-CoA thioesterase: ybgC (QYQ93_23190).
* 3-Hydroxypimeloyl-CoA => 3-Oxopimeloyl-CoA. 3-Hydroxypimeloyl-CoA + NAD+ <=> 3-Oxopimeloyl-CoA + NADH + H+ (R05305, EC 1.1.1.35). Catalysed by 3-hydroxyacyl-CoA dehydrogenase / enoyl-CoA hydratase / 3-hydroxybutyryl-CoA epimerase / enoyl-CoA isomerase: fadB (QYQ93_08735).
* 3-Oxopimeloyl-CoA => Glutaryl-CoA. 3-Oxopimeloyl-CoA + CoA <=> Glutaryl-CoA + Acetyl-CoA (R05586, EC 2.3.1.16). Catalysed by acetyl-CoA acyltransferase: QYQ93_20035.
* Crotonoyl-CoA => (S)-3-Hydroxybutanoyl-CoA. (S)-3-Hydroxybutanoyl-CoA <=> Crotonoyl-CoA + H2O (R03026, EC 4.2.1.17). Catalysed by enoyl-CoA hydratase: QYQ93_14480; 3-hydroxyacyl-CoA dehydrogenase / enoyl-CoA hydratase / 3-hydroxybutyryl-CoA epimerase / enoyl-CoA isomerase: fadB.
* Acetoacetyl-CoA => Acetyl-CoA. 2 Acetyl-CoA <=> CoA + Acetoacetyl-CoA (R00238, EC 2.3.1.16, 2.3.1.9). Catalysed by acetyl-CoA C-acetyltransferase: QYQ93_12105, QYQ93_16475, QYQ93_21755; acetyl-CoA acyltransferase: QYQ93_20035.

Modules complete in this genome
* Catechol ortho-cleavage, catechol => 3-oxoadipate (M00568)
